A KEGG organism pathway
Organism: Gimesia algae (Prokaryotes > Bacteria > Planctomycetota > Gimesia)
The steps and any description are KEGG's general ones. This genome's genes are matched to them by orthology.
Only part of this genome's gene assignments is listed here.

Reactions
- di-trans,poly-cis-Undecaprenyl diphosphate => di-trans,poly-cis-Undecaprenyl phosphate. di-trans,poly-cis-Undecaprenyl diphosphate + H2O <=> di-trans,poly-cis-Undecaprenyl phosphate + Orthophosphate (R05627, EC 3.6.1.27). Catalysed by undecaprenyl-diphosphatase: uppP (Pan161_36870).
- UDP-N-acetyl-D-glucosamine + di-trans,poly-cis-Undecaprenyl phosphate => N-Acetyl-alpha-D-glucosaminyl-diphospho-ditrans,octacis-undecaprenol. UDP-N-acetyl-D-glucosamine + di-trans,poly-cis-Undecaprenyl phosphate <=> N-Acetyl-alpha-D-glucosaminyl-diphospho-ditrans,octacis-undecaprenol + UMP (R12859, EC 2.7.8.33). Catalysed by UDP-GlcNAc:undecaprenyl-phosphate/decaprenyl-phosphate GlcNAc-1-phosphate transferase: Pan161_22540.

The pathway described above: Teichoic acid biosynthesis - Gimesia algae
KEGG pathway gax00552
Class: Metabolism > Glycan biosynthesis and metabolism

Teichoic acids (TAs) are a class of cell surface glycopolymers found in the cell wall of Gram-positive bacteria. They are anionic polymers consisting of glycerol phosphate (GroP) or ribitol phosphate (RboP) repeat units linked by phosphodiester bonds. There are two types of teichoic acids: wall teichoic acid (WTA), which is attached to peptidoglycan by a disaccharide linkage unit, and lipoteichoic acid (LTA), which is attached to the plasma membrane by the Glc-DAG anchor. The repat units of both WTA and LTA may further be modified by glycosyl residues and/or D-alanine esters, generating structural variations.
